A KEGG organism pathway
Organism: Staphylococcus parequorum (Prokaryotes > Bacteria > Bacilli > Staphylococcus)
Projected from a reference pathway through KEGG orthologs, so not all of it need apply to this organism.
Only part of this genome's gene assignments is listed here.

Reactions:
- L-Glutamyl-tRNA(Glu) => (S)-4-Amino-5-oxopentanoate. L-Glutamyl-tRNA(Glu) + NADPH + H+ <=> (S)-4-Amino-5-oxopentanoate + tRNA(Glu) + NADP+ (R04109, EC 1.2.1.70). Catalysed by glutamyl-tRNA reductase: hemA (AAA453_07785).
- 5-Aminolevulinate => Porphobilinogen. 2 5-Aminolevulinate <=> Porphobilinogen + 2 H2O (R00036, EC 4.2.1.24). Catalysed by porphobilinogen synthase: hemB (AAA453_07805).
- Porphobilinogen => Hydroxymethylbilane. 4 Porphobilinogen + H2O <=> Hydroxymethylbilane + 4 Ammonia (R00084, EC 2.5.1.61). Catalysed by hydroxymethylbilane synthase: hemC (AAA453_07795).
- Uroporphyrinogen III => Coproporphyrinogen III. Uroporphyrinogen III <=> Coproporphyrinogen III + 4 CO2 (R03197, EC 4.1.1.37). Catalysed by uroporphyrinogen decarboxylase: hemE (AAA453_07095).
- Uroporphyrinogen I => Coproporphyrinogen I. Uroporphyrinogen I <=> Coproporphyrinogen I + 4 CO2 (R04972, EC 4.1.1.37). Catalysed by uroporphyrinogen decarboxylase: hemE.
- Heme => Heme O. Heme + H2O + trans,trans-Farnesyl diphosphate <=> Heme O + Diphosphate (R07411, EC 2.5.1.141). Catalysed by heme o synthase: cyoE (AAA453_11265).

This pathway is Porphyrin metabolism - Staphylococcus parequorum.
KEGG pathway spak00860
Class: Metabolism > Metabolism of cofactors and vitamins
